Glycerophospholipid metabolism in Hassallia byssoidea VB512170

Class: Membrane lipid metabolism. Proteins placed by automatic annotation (unreviewed entries).

Member: glycerol-3-phosphate dehydrogenase [NAD(P)(+)] (EC 1.1.1.94); glycerol-3-phosphate dehydrogenase (NAD(+)) (EC 1.1.1.8). Genes: gpsA (PI95_031945, A0A846HJD8)
  sn-glycerol 3-phosphate + NAD(+) = dihydroxyacetone phosphate + NADH + H(+) [RHEA:11092]
  sn-glycerol 3-phosphate + NADP(+) = dihydroxyacetone phosphate + NADPH + H(+) [RHEA:11096]
